IMP biosynthesis via de novo pathway in Croceibacterium soli

Class: Purine metabolism. Proteins placed by automatic annotation (unreviewed entries).

Sub-pathway: IMP from 5-formamido-1-(5-phospho-D-ribosyl)imidazole-4-carboxamide
Step 1 of 1: IMP cyclohydrolase (EC 3.5.4.10); phosphoribosylaminoimidazolecarboxamide formyltransferase (EC 2.1.2.3). Genes: purH (GRI75_01565, A0A6I4UMY5)
  IMP + H2O = 5-formamido-1-(5-phospho-D-ribosyl)imidazole-4-carboxamide [RHEA:18445]
  (6R)-10-formyltetrahydrofolate + 5-amino-1-(5-phospho-beta-D-ribosyl)imidazole-4-carboxamide = 5-formamido-1-(5-phospho-D-ribosyl)imidazole-4-carboxamide + (6S)-5,6,7,8-tetrahydrofolate [RHEA:22192]

Sub-pathway: N(1)-(5-phospho-D-ribosyl)glycinamide from 5-phospho-alpha-D-ribose 1-diphosphate
Step 1 of 2: amidophosphoribosyltransferase (EC 2.4.2.14). Genes: purF (GRI75_04280, A0A6I4UPT4)
  5-phospho-beta-D-ribosylamine + L-glutamate + diphosphate = 5-phospho-alpha-D-ribose 1-diphosphate + L-glutamine + H2O [RHEA:14905]
Step 2 of 2: phosphoribosylamine--glycine ligase (EC 6.3.4.13). Genes: purD (GRI75_01110, A0A6I4UN62)
  5-phospho-beta-D-ribosylamine + glycine + ATP = N(1)-(5-phospho-beta-D-ribosyl)glycinamide + ADP + phosphate + H(+) [RHEA:17453]

Sub-pathway: N(2)-formyl-N(1)-(5-phospho-D-ribosyl)glycinamide from N(1)-(5-phospho-D-ribosyl)glycinamide (10-formyl THF route)
Step 1 of 1: phosphoribosylglycinamide formyltransferase 1 (EC 2.1.2.2). Genes: purN (GRI75_13600, A0A6I4V110)
  N(1)-(5-phospho-beta-D-ribosyl)glycinamide + (6R)-10-formyltetrahydrofolate = N(2)-formyl-N(1)-(5-phospho-beta-D-ribosyl)glycinamide + (6S)-5,6,7,8-tetrahydrofolate + H(+) [RHEA:15053]

Sub-pathway: 5-amino-1-(5-phospho-D-ribosyl)imidazole from N(2)-formyl-N(1)-(5-phospho-D-ribosyl)glycinamide
Step 1 of 2: phosphoribosylformylglycinamidine synthase (EC 6.3.5.3). Genes: purL (GRI75_03950, A0A6I4UPA9), purS (GRI75_13530, A0A6I4UV55)
  N(2)-formyl-N(1)-(5-phospho-beta-D-ribosyl)glycinamide + L-glutamine + ATP + H2O = 2-formamido-N(1)-(5-O-phospho-beta-D-ribosyl)acetamidine + L-glutamate + ADP + phosphate + H(+) [RHEA:17129]
Step 1 of 2: phosphoribosylformylglycinamidine synthase (EC 6.3.5.3); glutaminase (EC 3.5.1.2). Genes: purQ (GRI75_13535, A0A6I4UUR3)
  N(2)-formyl-N(1)-(5-phospho-beta-D-ribosyl)glycinamide + L-glutamine + ATP + H2O = 2-formamido-N(1)-(5-O-phospho-beta-D-ribosyl)acetamidine + L-glutamate + ADP + phosphate + H(+) [RHEA:17129]
  L-glutamine + H2O = L-glutamate + NH4(+) [RHEA:15889]
Step 2 of 2: phosphoribosylformylglycinamidine cyclo-ligase (EC 6.3.3.1). Genes: purM (GRI75_13595, A0A6I4UXK9)
  2-formamido-N(1)-(5-O-phospho-beta-D-ribosyl)acetamidine + ATP = 5-amino-1-(5-phospho-beta-D-ribosyl)imidazole + ADP + phosphate + H(+) [RHEA:23032]

Sub-pathway: 5-amino-1-(5-phospho-D-ribosyl)imidazole-4-carboxylate from 5-amino-1-(5-phospho-D-ribosyl)imidazole (N5-CAIR route)
Step 1 of 2: 5-(carboxyamino)imidazole ribonucleotide synthase (EC 6.3.4.18). Genes: purK (GRI75_00490, A0A6I4UR90)
  5-amino-1-(5-phospho-beta-D-ribosyl)imidazole + hydrogencarbonate + ATP = 5-carboxyamino-1-(5-phospho-D-ribosyl)imidazole + ADP + phosphate + 2 H(+) [RHEA:19317]
Step 2 of 2: 5-(carboxyamino)imidazole ribonucleotide mutase (EC 5.4.99.18). Genes: purE (GRI75_00485, A0A6I4UN29)
  5-carboxyamino-1-(5-phospho-D-ribosyl)imidazole + H(+) = 5-amino-1-(5-phospho-D-ribosyl)imidazole-4-carboxylate [RHEA:13193]

Sub-pathway: 5-amino-1-(5-phospho-D-ribosyl)imidazole-4-carboxamide from 5-amino-1-(5-phospho-D-ribosyl)imidazole-4-carboxylate
Step 1 of 2: phosphoribosylaminoimidazolesuccinocarboxamide synthase (EC 6.3.2.6). Genes: purC (GRI75_13520, A0A6I4UXX5)
  5-amino-1-(5-phospho-D-ribosyl)imidazole-4-carboxylate + L-aspartate + ATP = (2S)-2-[5-amino-1-(5-phospho-beta-D-ribosyl)imidazole-4-carboxamido]succinate + ADP + phosphate + 2 H(+) [RHEA:22628]
Step 2 of 2: adenylosuccinate lyase (EC 4.3.2.2). Genes: GRI75_04795 (A0A6I4UQ31)
  N(6)-(1,2-dicarboxyethyl)-AMP = fumarate + AMP [RHEA:16853]
  (2S)-2-[5-amino-1-(5-phospho-beta-D-ribosyl)imidazole-4-carboxamido]succinate = 5-amino-1-(5-phospho-beta-D-ribosyl)imidazole-4-carboxamide + fumarate [RHEA:23920]
